MapMan bin: Multi-process regulation > phosphatidylinositol and inositol phosphate system > biosynthesis > phosphatidylinositol kinase activities > phosphatidylinositol 3,5-bisphosphate biosynthesis scaffold protein (VAC14)
Species: Brassica rapa
Database: MapMan bin assignment (PLAZA 5.0)
Identifier: 27.5.1.4.5
Parent bin: Multi-process regulation > phosphatidylinositol and inositol phosphate system > biosynthesis > phosphatidylinositol kinase activities

Genes assigned to this bin (3):
- BraA09t37961Z
- BraA02t08243Z
- BraA06t27292Z
